Valine, leucine and isoleucine degradation - Candidatus Nitrosymbiomonas proteolyticus
KEGG pathway npy00280
Organism: Candidatus Nitrosymbiomonas proteolyticus (Prokaryotes > Bacteria > Armatimonadota > Nitrosymbiomonas)
The steps and any description are KEGG's general ones. This genome's genes are matched to them by orthology.
Class: Metabolism > Amino acid metabolism

Leucine degradation, leucine => acetoacetate + acetyl-CoA (module M00036, partly present)
1) L-Leucine <=> 4-Methyl-2-oxopentanoate. L-Leucine + 2-Oxoglutarate <=> 4-Methyl-2-oxopentanoate + L-Glutamate (R01090, EC 2.6.1.42). Catalysed by branched-chain amino acid aminotransferase: NPRO_21460.
2) 4-Methyl-2-oxopentanoate + Enzyme N6-(lipoyl)lysine => [Dihydrolipoyllysine-residue (2-methylpropanoyl)transferase] S-(3-methylbutanoyl)dihydrolipoyllysine. 4-Methyl-2-oxopentanoate + Thiamin diphosphate <=> 3-Methyl-1-hydroxybutyl-ThPP + CO2 (R07601, EC 1.2.4.4). Catalysed by 2-oxoisovalerate dehydrogenase E1 component subunit alpha: NPRO_13400; 2-oxoisovalerate dehydrogenase E1 component: NPRO_05020. Then: 3-Methyl-1-hydroxybutyl-ThPP + Enzyme N6-(lipoyl)lysine <=> [Dihydrolipoyllysine-residue (2-methylpropanoyl)transferase] S-(3-methylbutanoyl)dihydrolipoyllysine + Thiamin diphosphate (R07602, EC 1.2.4.4). Catalysed by 2-oxoisovalerate dehydrogenase E1 component subunit alpha: NPRO_13400; 2-oxoisovalerate dehydrogenase E1 component: NPRO_05020.
3) [Dihydrolipoyllysine-residue (2-methylpropanoyl)transferase] S-(3-methylbutanoyl)dihydrolipoyllysine => 3-Methylbutanoyl-CoA + Enzyme N6-(dihydrolipoyl)lysine. Reaction R04097. No gene is listed for this step.
4) Enzyme N6-(dihydrolipoyl)lysine => Enzyme N6-(lipoyl)lysine. Enzyme N6-(dihydrolipoyl)lysine + NAD+ <=> Enzyme N6-(lipoyl)lysine + NADH + H+ (R07618, EC 1.8.1.4). Catalysed by dihydrolipoyl dehydrogenase: NPRO_03600.
5) From the product of step 3: 3-Methylbutanoyl-CoA => 3-Methylcrotonyl-CoA. Reaction R04095. No gene is listed for this step.
6) 3-Methylcrotonyl-CoA => 3-Methylglutaconyl-CoA. ATP + 3-Methylcrotonyl-CoA + HCO3- <=> ADP + Orthophosphate + 3-Methylglutaconyl-CoA (R04138, EC 6.4.1.4). Catalysed by 3-methylcrotonyl-CoA carboxylase beta subunit: NPRO_22500.
7) 3-Methylglutaconyl-CoA <=> (S)-3-Hydroxy-3-methylglutaryl-CoA. (S)-3-Hydroxy-3-methylglutaryl-CoA <=> 3-Methylglutaconyl-CoA + H2O (R02085, EC 4.2.1.18). Catalysed by methylglutaconyl-CoA hydratase: NPRO_00550.
8) (S)-3-Hydroxy-3-methylglutaryl-CoA => Acetoacetate. (S)-3-Hydroxy-3-methylglutaryl-CoA <=> Acetyl-CoA + Acetoacetate (R01360, EC 4.1.3.4). Catalysed by hydroxymethylglutaryl-CoA lyase: NPRO_02980.

Further reactions
- 3-Methyl-2-oxobutanoic acid + Thiamin diphosphate => 2-Methyl-1-hydroxypropyl-ThPP. 3-Methyl-2-oxobutanoic acid + Thiamin diphosphate <=> 2-Methyl-1-hydroxypropyl-ThPP + CO2 (R07599, EC 1.2.4.4). Catalysed by 2-oxoisovalerate dehydrogenase E1 component subunit alpha: NPRO_13400; 2-oxoisovalerate dehydrogenase E1 component: NPRO_05020.
- 2-Methyl-1-hydroxypropyl-ThPP + Enzyme N6-(lipoyl)lysine <=> [Dihydrolipoyllysine-residue (2-methylpropanoyl)transferase] S-(2-methylpropanoyl)dihydrolipoyllysine + Thiamin diphosphate (R07600, EC 1.2.4.4). Catalysed by 2-oxoisovalerate dehydrogenase E1 component subunit alpha: NPRO_13400; 2-oxoisovalerate dehydrogenase E1 component: NPRO_05020.
- (S)-3-Methyl-2-oxopentanoic acid + Thiamin diphosphate => 2-Methyl-1-hydroxybutyl-ThPP. (S)-3-Methyl-2-oxopentanoic acid + Thiamin diphosphate <=> 2-Methyl-1-hydroxybutyl-ThPP + CO2 (R07603, EC 1.2.4.4). Catalysed by 2-oxoisovalerate dehydrogenase E1 component subunit alpha: NPRO_13400; 2-oxoisovalerate dehydrogenase E1 component: NPRO_05020.
- Enzyme N6-(lipoyl)lysine + 2-Methyl-1-hydroxybutyl-ThPP => [Dihydrolipoyllysine-residue (2-methylpropanoyl)transferase] S-(2-methylbutanoyl)dihydrolipoyllysine + Thiamin diphosphate. 2-Methyl-1-hydroxybutyl-ThPP + Enzyme N6-(lipoyl)lysine <=> [Dihydrolipoyllysine-residue (2-methylpropanoyl)transferase] S-(2-methylbutanoyl)dihydrolipoyllysine + Thiamin diphosphate (R07604, EC 1.2.4.4). Catalysed by 2-oxoisovalerate dehydrogenase E1 component subunit alpha: NPRO_13400; 2-oxoisovalerate dehydrogenase E1 component: NPRO_05020.
- (S)-2-Methylbutanoyl-CoA => 2-Methylbut-2-enoyl-CoA. (S)-2-Methylbutanoyl-CoA + Acceptor <=> 2-Methylbut-2-enoyl-CoA + Reduced acceptor (R03172, EC 1.3.8.1). Catalysed by butyryl-CoA dehydrogenase: NPRO_24140.
- Acetyl-CoA <=> Acetoacetyl-CoA. 2 Acetyl-CoA <=> CoA + Acetoacetyl-CoA (R00238, EC 2.3.1.9). Catalysed by acetyl-CoA C-acetyltransferase: NPRO_24980.
- 2-Methylpropanoyl-CoA => 2-Methylprop-2-enoyl-CoA. 2-Methylpropanoyl-CoA + Acceptor <=> 2-Methylprop-2-enoyl-CoA + Reduced acceptor (R02661, EC 1.3.8.1). Catalysed by butyryl-CoA dehydrogenase: NPRO_24140.
- (S)-3-Hydroxyisobutyrate <=> (S)-Methylmalonate semialdehyde. (S)-3-Hydroxyisobutyrate + NAD+ <=> (S)-Methylmalonate semialdehyde + NADH + H+ (R05066, EC 1.1.1.31). Catalysed by 3-hydroxyisobutyrate dehydrogenase: NPRO_25230.
- (S)-Methylmalonate semialdehyde => Methylmalonate. (S)-Methylmalonate semialdehyde + NAD+ + H2O <=> Methylmalonate + NADH + H+ (R03869, EC 1.2.1.3). Catalysed by aldehyde dehydrogenase (NAD+): NPRO_12630, NPRO_19250.
- Acetoacetate <=> Acetoacetyl-CoA. Succinyl-CoA + Acetoacetate <=> Succinate + Acetoacetyl-CoA (R00410, EC 2.8.3.5). Catalysed by 3-oxoacid CoA-transferase subunit A: NPRO_05450; 3-oxoacid CoA-transferase subunit B: NPRO_10630.
- L-Valine <=> 3-Methyl-2-oxobutanoic acid. L-Valine + 2-Oxoglutarate <=> 3-Methyl-2-oxobutanoic acid + L-Glutamate (R01214, EC 2.6.1.42). Catalysed by branched-chain amino acid aminotransferase: NPRO_21460.
- L-Isoleucine <=> (S)-3-Methyl-2-oxopentanoic acid. L-Isoleucine + 2-Oxoglutarate <=> (S)-3-Methyl-2-oxopentanoic acid + L-Glutamate (R02199, EC 2.6.1.42). Catalysed by branched-chain amino acid aminotransferase: NPRO_21460.
